Threonine and Lysine Metabolism in Hydrocarboniphaga daqingensis CGMCC 1 7049
Subsystem of EMBL GEMs Hydrocarboniphaga daqingensis CGMCC 1 7049, a genome-scale metabolic model of Hydrocarboniphaga daqingensis CGMCC 1 7049. It holds 12 reactions and 14 genes.
The model file names no subsystems; reactions are grouped by the subsystem or pathway that their identifiers have in BiGG, VMH, KEGG or MetaCyc, so a group may be only a fragment of its pathway.

1. Aspartate-semialdehyde dehydrogenase (ASAD), EC 1.2.1.11
   L-Aspartate 4-semialdehyde + NADP+ + Phosphate <=> 4-Phospho-L-aspartate + H+ + NADPH  (cytosol)
   Genes: WP_072897765.1

2. Aspartate kinase (ASPK), EC 2.7.2.4
   L-Aspartate + ATP <=> 4-Phospho-L-aspartate + ADP  (cytosol)
   Genes: WP_072898715.1

3. L-allo-threonine dehydrogenase (ATHRDHr), EC 1.1.1.381
   L-Allo-threonine + NADP+ <=> L-2-Amino-3-oxobutanoate + H+ + NADPH  (cytosol)
   Genes: WP_072894708.1 or WP_072898204.1

4. Dihydrodipicolinate synthase (DHDPS)
   L-Aspartate 4-semialdehyde + Pyruvate => 2,3-Dihydrodipicolinate + H+ + 2 H2O  (cytosol)
   Genes: WP_072897967.1

5. Dihydrodipicolinate reductase (NADPH) (DHDPRy), EC 1.3.1.26
   2,3-Dihydrodipicolinate + H+ + NADPH => NADP+ + 2,3,4,5-Tetrahydrodipicolinate  (cytosol)
   Genes: WP_072897914.1

6. Tetrahydrodipicolinate succinylase (THDPS), EC 2.3.1.117
   H2O + Succinyl-CoA + 2,3,4,5-Tetrahydrodipicolinate => CoA + N-Succinyl-2-L-amino-6-oxoheptanedioate  (cytosol)
   Genes: WP_072892666.1 or WP_072897957.1

7. Succinyldiaminopimelate transaminase (SDPTA), EC 2.6.1.17
   2-Oxoglutarate + N-Succinyl-LL-2,6-diaminoheptanedioate <=> L-Glutamate + N-Succinyl-2-L-amino-6-oxoheptanedioate  (cytosol)
   Genes: WP_072898799.1

8. Homoserine kinase (HSK), EC 2.7.1.39
   ATP + L-Homoserine => ADP + H+ + O-Phospho-L-homoserine  (cytosol)
   Genes: WP_072894593.1

9. Threonine synthase (THRS), EC 4.2.3.1
   H2O + O-Phospho-L-homoserine => Phosphate + L-Threonine  (cytosol)
   Genes: WP_072899280.1

10. Succinyl-diaminopimelate desuccinylase (SDPDS), EC 3.5.1.18
   H2O + N-Succinyl-LL-2,6-diaminoheptanedioate => LL-2,6-Diaminoheptanedioate + Succinate  (cytosol)
   Genes: WP_072897958.1

11. Diaminopimelate epimerase (DAPE), EC 5.1.1.7
   LL-2,6-Diaminoheptanedioate <=> Meso-2,6-Diaminoheptanedioate  (cytosol)
   Genes: WP_072894607.1

12. Diaminopimelate decarboxylase (DAPDC), EC 4.1.1.20
   Meso-2,6-Diaminoheptanedioate + H+ => CO2 + L-Lysine  (cytosol)
   Genes: WP_072894541.1

Genes: WP_072897765.1, WP_072898715.1, WP_072894708.1, WP_072898204.1, WP_072894541.1, WP_072894607.1, WP_072897914.1, WP_072897967.1, WP_072894593.1, WP_072897958.1, WP_072898799.1, WP_072892666.1, WP_072897957.1, WP_072899280.1